cytokinins degradation

Organism: Dioscorea rotundata
Source: DrotundataCyc enzyme list, placed on PMN pathways by enzyme name (computationally predicted pathway/genome database)

Reactions in order:
1. trans-zeatin riboside + H2O + FAD + H+ => adenosine + 3-methyl-4-trans-hydroxy-2-butenal + FADH2 (EC 1.5.99; RXN-4681)
   no enzyme is linked to this step in the database
2. cis-zeatin + H2O + FAD + H+ => 3-methyl-4-cis-hydroxy-2-butenal + adenine + FADH2 (EC 1.5.99; RXN-4662)
   no enzyme is linked to this step in the database
3. trans-zeatin + H2O + FAD + H+ => adenine + 3-methyl-4-trans-hydroxy-2-butenal + FADH2 (EC 1.5.99; RXN-4661)
   no enzyme is linked to this step in the database
4. isopentenyl adenosine + H2O + FAD + H+ => adenosine + 3-methylbut-2-enal + FADH2 (EC 1.5.99; RXN-4641)
   no enzyme is linked to this step in the database
5. N6-dimethylallyladenine + FAD + H2O + H+ => 3-methylbut-2-enal + adenine + FADH2 (EC 1.5.99; RXN-4621)
   enzyme: isopentenyladenine:FAD oxidoreductase, encoded by DRNTG_32543, DRNTG_16690, DRNTG_16691, DRNTG_16692

Genes (4): DRNTG_32543, DRNTG_16690, DRNTG_16691, DRNTG_16692

Identifier: PWY-2841
Synonyms: Cytokinins oxidation
Pathway class: Cytokinin Degradation; Metabolic Clusters
Evidence in the reference record: author statement, experimental
References: PMID 11154345, 12721786

Summary (from the reference record of this pathway):
Cytokinins, which are N6-substituted purine derivatives, are a class of plant hormones that plays important physiological roles in plants, from promotion of cell division, to release of lateral buds from apical dominance or delay of senescence. Cytokinin homeostasis is regulated by the rate of biosynthesis, import, conjugation (mainly in the form of glycosides) and degradation. Cytokinins are irreversibly degraded by cytokinin oxidases which catalyse cleavage of the N6-isopentenyl-side chain resulting in formation of adenine-type compounds. Cytokinins isopentenyladenine, zeatins and their ribosides are cleaved in a single enzymatic step by oxidative side chain cleavage. This activity has been recorded in many plants and is thought to plant a key role in controlling cytokinin levels in plants.
